Organism: Flavobacterium sandaracinum. Proteins placed by automatic annotation (unreviewed entries).

Sub-pathway: (S)-dihydroorotate from bicarbonate
Step 1 of 3: carbamoyl-phosphate synthase (glutamine-hydrolyzing) (EC 6.3.5.5); glutaminase (EC 3.5.1.2). Genes: carA (E0F91_07500, A0A4R5D389)
  hydrogencarbonate + L-glutamine + 2 ATP + H2O = carbamoyl phosphate + L-glutamate + 2 ADP + phosphate + 2 H(+) [RHEA:18633]
  L-glutamine + H2O = L-glutamate + NH4(+) [RHEA:15889]
Step 2 of 3: aspartate carbamoyltransferase (EC 2.1.3.2). Genes: pyrB (E0F91_05885, A0A4R5D3H5)
  carbamoyl phosphate + L-aspartate = N-carbamoyl-L-aspartate + phosphate + H(+) [RHEA:20013]

Sub-pathway: orotate from (S)-dihydroorotate (quinone route)
Step 1 of 1: dihydroorotate dehydrogenase (quinone) (EC 1.3.5.2). Genes: pyrD (E0F91_04215, A0A4R5D6S4)
  (S)-dihydroorotate + a quinone = orotate + a quinol [RHEA:30187]

Sub-pathway: UMP from orotate
Step 1 of 2: orotate phosphoribosyltransferase (EC 2.4.2.10). Genes: pyrE (E0F91_00320, A0A4R5D2P3)
  orotidine 5'-phosphate + diphosphate = orotate + 5-phospho-alpha-D-ribose 1-diphosphate [RHEA:10380]
Step 2 of 2: orotidine-5'-phosphate decarboxylase (EC 4.1.1.23). Genes: pyrF (E0F91_14140, A0A4R5CNQ6)
  orotidine 5'-phosphate + H(+) = UMP + CO2 [RHEA:11596]

Pathway: UMP biosynthesis via de novo pathway (pyrimidine metabolism) in Flavobacterium sandaracinum.
